Xam_void_CSM_workspace (davidoctaviobotero/Xpm_metabolic_model): Transport, extracellular
Organism: Xanthomonas phaseoli pv. manihotis str. CIO151
10 reactions and 4 genes.
The model file names no subsystems; reactions are grouped by the subsystem or pathway that their identifiers have in BiGG, VMH, KEGG or MetaCyc, so a group may be only a fragment of its pathway.

reaction | equation | compartment | EC | gene rule | PMID
CO2 transporter via diffusion | CO2 [extracellular space] <=> CO2 [cytosol] | several | - | unknown gene | -
Deoxyadenosine transport in via proton symport | H+ [extracellular space] + Deoxyadenosine [extracellular space] <=> H+ [cytosol] + Deoxyadenosine [cytosol] | several | - | unknown gene and 1185660.4.peg.866 | -
Deoxyguanosine transport in via proton symport | H+ [extracellular space] + Deoxyguanosine [extracellular space] <=> H+ [cytosol] + Deoxyguanosine [cytosol] | several | - | 1185660.4.peg.866 | -
Deoxyuridine transport in via proton symport | H+ [extracellular space] + Deoxyuridine [extracellular space] <=> H+ [cytosol] + Deoxyuridine [cytosol] | several | - | 1185660.4.peg.866 | -
H2O transport via diffusion | H2O [cytosol] => H2O [extracellular space] | several | - | unknown gene | -
Proton diffusion | H+ [extracellular space] <=> H+ [cytosol] | several | - | unknown gene | -
Ammonia reversible transport | Ammonium [extracellular space] <=> Ammonium [cytosol] | several | - | 1185660.4.peg.184 | -
Nmntp | H+ [extracellular space] + NMN C11H14N2O8P [extracellular space] <=> H+ [cytosol] + NMN C11H14N2O8P [cytosol] | several | - | 1185660.4.peg.3442 | -
O2 transport  diffusion | O2 [extracellular space] <=> O2 [cytosol] | several | - | unknown gene | -
Phosphate reversible transport via symport | H+ [extracellular space] + Phosphate [extracellular space] <=> H+ [cytosol] + Phosphate [cytosol] | several | - | 1185660.4.peg.1751 | -